MapMan bin: Protein biosynthesis > organelle machinery > mitochondrial ribosome > mitochondrial ribosome-associated proteins
Species: Chara braunii
Database: MapMan bin assignment (PLAZA 5.0)
Identifier: 17.7.1.3
Parent bin: Protein biosynthesis > organelle machinery > mitochondrial ribosome
Child terms with annotated genes: Protein biosynthesis > organelle machinery > mitochondrial ribosome > mitochondrial ribosome-associated proteins > ribosome biogenesis GTPase (SIN2) (1)

Protein biosynthesis > organelle machinery > mitochondrial ribosome > mitochondrial ribosome-associated proteins > ribosome biogenesis GTPase (SIN2) (1):
CBR_g58805
